# Dmkn
Organism: Mus musculus (translated from human by orthology)
Identifier: E9QLW7

Regulation collected from pathway and interaction resources:
- Ctcf (Transcriptional repressor CTCF) induces transcription of Dmkn [DoRothEA-A, ENCODE-distal, ENCODE-proximal, HOCOMOCO, JASPAR, ORegAnno, PAZAR, DoRothEA confidence A; PMID 22951020]
- Binding partners, no direction known: Hspa5 [IntAct, Lit-BM-17; PMID 22735594]